# Ap4m1
Organism: Mus musculus (translated from human by orthology)
Identifier: Q9JKC7
Protein name: AP-4 complex subunit mu-1

Regulation collected from pathway and interaction resources:
Foxp3 (Forkhead box protein P3) regulates transcription of Ap4m1 [HTRIdb; PMID 20554955]
Binding partners, no direction known: Ap4b1 [HINT, Lit-BM-17; PMID 10436028, 33961781]; Ap4b1 [HINT, Lit-BM-17; PMID 10436028, 33961781]